Regulon: Carubv10025360m.g targets
Species: Capsella rubella
Database: PlantRegMap
Method: promoter scan with the factor's binding motif, no further support

Genes with the motif in their promoter (79):
Carubv10001241m.g, Carubv10001615m.g, Carubv10002235m.g, Carubv10002473m.g, Carubv10002896m.g, Carubv10002952m.g, Carubv10003220m.g, Carubv10003277m.g, Carubv10003434m.g, Carubv10003522m.g, Carubv10003654m.g, Carubv10004800m.g, Carubv10005043m.g, Carubv10005206m.g, Carubv10005525m.g, Carubv10006009m.g, Carubv10006023m.g, Carubv10006447m.g, Carubv10007164m.g, Carubv10007291m.g, Carubv10007381m.g, Carubv10007446m.g, Carubv10008271m.g, Carubv10008817m.g, Carubv10008842m.g,
Carubv10009146m.g, Carubv10009195m.g, Carubv10009268m.g, Carubv10009433m.g, Carubv10010186m.g, Carubv10011146m.g, Carubv10011509m.g, Carubv10012221m.g, Carubv10012304m.g, Carubv10012708m.g, Carubv10012825m.g, Carubv10013251m.g, Carubv10013416m.g, Carubv10013473m.g, Carubv10013754m.g, Carubv10014540m.g, Carubv10014609m.g, Carubv10014675m.g, Carubv10014985m.g, Carubv10014995m.g, Carubv10015413m.g, Carubv10015610m.g, Carubv10015897m.g, Carubv10015904m.g, Carubv10016908m.g,
Carubv10017474m.g, Carubv10017519m.g, Carubv10017641m.g, Carubv10017843m.g, Carubv10017960m.g, Carubv10018099m.g, Carubv10018262m.g, Carubv10019104m.g, Carubv10019130m.g, Carubv10019933m.g, Carubv10020138m.g, Carubv10020450m.g, Carubv10020760m.g, Carubv10022157m.g, Carubv10022703m.g, Carubv10022865m.g, Carubv10023403m.g, Carubv10024407m.g, Carubv10024506m.g, Carubv10025771m.g, Carubv10026006m.g, Carubv10026613m.g, Carubv10026622m.g, Carubv10027047m.g, Carubv10027246m.g,
Carubv10027436m.g, Carubv10027545m.g, Carubv10027620m.g, Carubv10027879m.g
